# Sulfur metabolism - Uruburuella suis
KEGG pathway usu00920
Organism: Uruburuella suis (Prokaryotes > Bacteria > Betaproteobacteria > Uruburuella)
The steps and any description are KEGG's general ones. This genome's genes are matched to them by orthology.
Class: Metabolism > Energy metabolism

Sulfur is an essential element for life and the metabolism of organic sulfur compounds plays an important role in the global sulfur cycle. Sulfur occurs in various oxidation states ranging from +6 in sulfate to -2 in sulfide (H2S). Sulfate reduction can occur in both an energy consuming assimilatory pathway and an energy producing dissimilatory pathway. The assimilatory pathway, which is found in a wide range of organisms, produces reduced sulfur compounds for the biosynthesis of S-containing amino acids and does not lead to direct excretion of sulfide. In the dissimilatory pathway, which is restricted to obligatory anaerobic bacterial and archaeal lineages, sulfate (or sulfur) is the terminal electron acceptor of the respiratory chain producing large quantities of inorganic sulfide. Both pathways start from the activation of sulfate by reaction with ATP to form adenylyl sulfate (APS). In the assimilatory pathway APS is converted to 3'-phosphoadenylyl sulfate (PAPS) and then reduced to sulfite, and sulfite is further reduced to sulfide by the assimilatory sulfite reductase. In the dissimilatory pathway APS is directly reduced to sulfite, and sulfite is further reduced to sulfide by the dissimilatory sulfite reductase. The capacity for oxidation of sulfur is quite widespread among bacteria and archaea, comprising phototrophs and chemolithoautotrophs. The SOX (sulfur-oxidation) system is a well-known sulfur oxidation pathway and is found in both photosynthetic and non-photosynthetic sulfur-oxidizing bacteria. Green sulfur bacteria and purple sulfur bacteria carry out anoxygenic photosynthesis with reduced sulfur compounds such as sulfide and elemental sulfur, as well as thiosulfate (in some species with the SOX system), as the electron donor for photoautotrophic growth. In some chemolithoautotrophic sulfur oxidizers (such as Thiobacillus denitrificans), it has been suggested that dissimilatory sulfur reduction enzymes operate in the reverse direction, forming a sulfur oxidation pathway from sulfite to APS and then to sulfate.

## Cysteine biosynthesis, serine => cysteine (module M00021, complete in this genome)
Step 1: L-Serine => O-Acetyl-L-serine. L-Serine + Acetyl-CoA <=> O-Acetyl-L-serine + CoA (R00586, EC 2.3.1.30). Catalysed by serine O-acetyltransferase: cysE (LVJ78_03195).
Step 2: O-Acetyl-L-serine + Hydrogen sulfide => L-Cysteine. O-Acetyl-L-serine + Hydrogen sulfide <=> L-Cysteine + Acetate (R00897, EC 2.5.1.47). Catalysed by cysteine synthase: cysK (LVJ78_09550).

## Assimilatory sulfate reduction, sulfate => H2S (module M00176, partly present)
Step 1: Sulfate <=> Adenylyl sulfate. ATP + Sulfate <=> Diphosphate + Adenylyl sulfate (R00529, EC 2.7.7.4). Catalysed by sulfate adenylyltransferase subunit 1: LVJ78_05830; sulfate adenylyltransferase subunit 2: cysD (LVJ78_05850).
Step 2: Adenylyl sulfate => 3'-Phosphoadenylyl sulfate. Reaction R00509. No gene is listed for this step.
Step 3: 3'-Phosphoadenylyl sulfate => Sulfite. Thioredoxin + 3'-Phosphoadenylyl sulfate <=> Thioredoxin disulfide + Sulfite + Adenosine 3',5'-bisphosphate (R02021, EC 1.8.4.8). Catalysed by phosphoadenosine phosphosulfate reductase: LVJ78_05855.
Step 4: Sulfite <=> Hydrogen sulfide. Hydrogen sulfide + 3 NADP+ + 3 H2O <=> Sulfite + 3 NADPH + 3 H+ (R00858, EC 1.8.1.2). Catalysed by sulfite reductase (NADPH) flavoprotein alpha-component: LVJ78_08250; sulfite reductase (NADPH) hemoprotein beta-component: cysI (LVJ78_04195).

## Further reactions
- 3-(Methylthio)propanoyl-CoA => 3-(Methylthio)acryloyl-CoA. 3-(Methylthio)propanoyl-CoA + Acceptor <=> 3-(Methylthio)acryloyl-CoA + Reduced acceptor (R11130, EC 1.3.99.41). Catalysed by 3-(methylsulfanyl)propanoyl-CoA dehydrogenase: LVJ78_10485.
- O-Succinyl-L-homoserine + Hydrogen sulfide => Succinate + L-Homocysteine. O-Succinyl-L-homoserine + Hydrogen sulfide <=> L-Homocysteine + Succinate (R01288, EC 2.5.1.48, 2.5.1.-). Catalysed by cystathionine gamma-synthase: LVJ78_02590; O-succinylhomoserine sulfhydrylase: metZ (LVJ78_07025).
- L-Homoserine => O-Succinyl-L-homoserine. Succinyl-CoA + L-Homoserine <=> CoA + O-Succinyl-L-homoserine (R01777, EC 2.3.1.46). Catalysed by homoserine O-acetyltransferase/O-succinyltransferase: LVJ78_06905.
- Taurine => Sulfite. Taurine + 2-Oxoglutarate + Oxygen <=> Sulfite + Aminoacetaldehyde + Succinate + CO2 (R05320, EC 1.14.11.17). Catalysed by taurine dioxygenase: tauD (LVJ78_04045).

## Other genes on the map
- LVJ78_06340: sulfate ABC transporter substrate-binding protein [K02048]
- LVJ78_00395: sulfate ABC transporter substrate-binding protein [K23163]
- cysT (LVJ78_06315): sulfate ABC transporter permease subunit CysT [K02046]
- cysW (LVJ78_06310): sulfate ABC transporter permease subunit CysW [K02047]
- LVJ78_06305: sulfate/molybdate ABC transporter ATP-binding protein [K02045; EC 7.3.2.3]
- tauA (LVJ78_04040): taurine ABC transporter substrate-binding protein [K15551]
- tauC (LVJ78_04030): taurine ABC transporter permease TauC [K15552]
- LVJ78_04035: ATP-binding cassette domain-containing protein [K10831; EC 7.6.2.7]

## Modules complete in this genome
- Cysteine biosynthesis, serine => cysteine (M00021)
